# Streptomycin biosynthesis - Vibrio mediterranei
KEGG pathway vsh00521
Organism: Vibrio mediterranei (Prokaryotes > Bacteria > other Gammaproteobacteria > Vibrio)
The steps and any description are KEGG's general ones. This genome's genes are matched to them by orthology.
Class: Metabolism > Biosynthesis of other secondary metabolites

Streptomycin is an aminocyclitol-aminoglycoside antibiotic produced by Streptomyces griseus. Streptomycin consists of aminocyclitol (streptidine), 6-deoxyhexose (streptose), and N-methyl-L-glucosamine moieties, which are formed by independent biosynthetic pathways. All of the moieties are derived from D-glucose. The streptidine moiety is synthesized via myo-inositol, which is then oxidized at C-1 and transaminated to give scyllo-inosamine. After phosphorylation, the compound is transamidinated by arginine. The same procedure is repeated at the C-3 position. The streptose moiety is made from D-glucose via a dTDP-glucose pathway. The exact biosynthetic route for the N-methyl-L-glucosamine moiety is unknown, though the biosynthetic gene cluster have been proposed.

dTDP-L-Rha biosynthesis, Glc-1P => dTDP-L-Rha (module M00793, complete in this genome):
1. D-Glucose 1-phosphate => dTDP-glucose. dTTP + D-Glucose 1-phosphate <=> Diphosphate + dTDP-glucose (R02328, EC 2.7.7.24). Catalysed by glucose-1-phosphate thymidylyltransferase: BSZ05_05095, BSZ05_05215.
2. dTDP-glucose => dTDP-4-oxo-6-deoxy-D-glucose. dTDP-glucose <=> dTDP-4-oxo-6-deoxy-D-glucose + H2O (R06513, EC 4.2.1.46). Catalysed by dTDP-glucose 4,6-dehydratase: BSZ05_05100, BSZ05_05220.
3. dTDP-4-oxo-6-deoxy-D-glucose <=> dTDP-4-dehydro-beta-L-rhamnose (R06514, EC 5.1.3.13). Catalysed by dTDP-4-dehydrorhamnose 3,5-epimerase: BSZ05_05085, BSZ05_05205.
4. dTDP-4-dehydro-beta-L-rhamnose => dTDP-L-rhamnose. dTDP-L-rhamnose + NADP+ <=> dTDP-4-dehydro-beta-L-rhamnose + NADPH + H+ (R02777, EC 1.1.1.133). Catalysed by dTDP-4-dehydrorhamnose reductase: BSZ05_05090, BSZ05_05210, BSZ05_16200.

Further reactions:
D-Glucose 1-phosphate <=> D-Glucose 6-phosphate (R08639, EC 5.4.2.2). Catalysed by phosphoglucomutase: BSZ05_09985.
1D-myo-Inositol 3-phosphate => myo-Inositol. 1D-myo-Inositol 3-phosphate + H2O <=> myo-Inositol + Orthophosphate (R01187, EC 3.1.3.25). Catalysed by myo-inositol-1(or 4)-monophosphatase: BSZ05_03200.
myo-Inositol => 2,4,6/3,5-Pentahydroxycyclohexanone. myo-Inositol + NAD+ <=> 2,4,6/3,5-Pentahydroxycyclohexanone + NADH + H+ (R01183, EC 1.1.1.18). Catalysed by myo-inositol 2-dehydrogenase / D-chiro-inositol 1-dehydrogenase: BSZ05_13655.

Modules complete in this genome:
dTDP-L-Rha biosynthesis, Glc-1P => dTDP-L-Rha (M00793)
